# Glycerolipid metabolism - Celerinatantimonas diazotrophica
KEGG pathway cdiz00561
Organism: Celerinatantimonas diazotrophica (Prokaryotes > Bacteria > other Gammaproteobacteria > Celerinatantimonas)
Projected from a reference pathway through KEGG orthologs, so not all of it need apply to this organism.
Class: Metabolism > Lipid metabolism

Reactions
* 1-Acyl-sn-glycerol 3-phosphate => Phosphatidate. Phosphatidate + CoA <=> 1-Acyl-sn-glycerol 3-phosphate + Acyl-CoA (R02241, EC 2.3.1.51). Catalysed by 1-acyl-sn-glycerol-3-phosphate acyltransferase: CEDIAZO_01041, plsC (CEDIAZO_03064).
* Glycerol => sn-Glycerol 3-phosphate. ATP + Glycerol <=> ADP + sn-Glycerol 3-phosphate (R00847, EC 2.7.1.30). Catalysed by glycerol kinase: glpK (CEDIAZO_03389).
* Acyl phosphate + sn-Glycerol 3-phosphate => 1-Acyl-sn-glycerol 3-phosphate. Acyl phosphate + sn-Glycerol 3-phosphate <=> 1-Acyl-sn-glycerol 3-phosphate + Orthophosphate (R12241, EC 2.3.1.275). Catalysed by acyl phosphate:glycerol-3-phosphate acyltransferase: plsY (CEDIAZO_03033).
* 1,2-Diacyl-sn-glycerol => Phosphatidate. ATP + 1,2-Diacyl-sn-glycerol <=> ADP + Phosphatidate (R02240, EC 2.7.1.107). Catalysed by diacylglycerol kinase (ATP): dgkA (CEDIAZO_01383).
* Digalactosyl-diacylglycerol => 1,2-Diacyl-3-beta-D-galactosyl-sn-glycerol. Digalactosyl-diacylglycerol + H2O <=> 1,2-Diacyl-3-beta-D-galactosyl-sn-glycerol + D-Galactose (R04470, EC 3.2.1.22). Catalysed by alpha-galactosidase: rafA (CEDIAZO_00419).
* Glycerol <=> Glycerone. Glycerol + NAD+ <=> Glycerone + NADH + H+ (R01034, EC 1.1.1.6). Catalysed by glycerol dehydrogenase: gldA_2 (CEDIAZO_02094), gldA_4 (CEDIAZO_02610).
* D-Glycerate => 2-Phospho-D-glycerate. D-Glycerate + ATP <=> 2-Phospho-D-glycerate + ADP (R08572, EC 2.7.1.165). Catalysed by glycerate 2-kinase: glxK (CEDIAZO_03562).
* Acyl-[acyl-carrier protein] => Acyl phosphate. Acyl-[acyl-carrier protein] + Orthophosphate <=> Acyl phosphate + Acyl-carrier protein (R12240, EC 2.3.1.274). Catalysed by phosphate acyltransferase: plsX (CEDIAZO_01900).
